Organism: Musa acuminata
Source: MapMan bin assignment (PLAZA 5.0)

Genes assigned to this bin (5):
Ma01_g10400 Ma05_g25290 Ma06_g03770 Ma08_g22820 Ma10_g19080

MapMan bin: Multi-process regulation > circadian clock system > evening element regulation > transcriptional co-activator (LNK)
Identifier: 27.1.6.1
Parent bin: Multi-process regulation > circadian clock system > evening element regulation
